Organism: Physcomitrium patens
Source: MapMan bin assignment (MapMan store resource 542)

Genes assigned to this bin (3):
- pp3c23_19050v3.1
- pp3c24_6390v3.1
- pp3c8_14260v3.1

MapMan bin: RNA processing > RNA modification > mRNA polyadenylation > Cleavage and Polyadenylation Specificity Factor (CPSF) complex > phosphatase component Ssu72
Identifier: 16.2.2.2.10
Parent bin: RNA processing > RNA modification > mRNA polyadenylation > Cleavage and Polyadenylation Specificity Factor (CPSF) complex
